# Phosphotransferase system (PTS) - Chlamydia psittaci 6BC
KEGG pathway chp02060
Organism: Chlamydia psittaci 6BC (Prokaryotes > Bacteria > Chlamydiota > Chlamydia)
Projected from a reference pathway through KEGG orthologs, so not all of it need apply to this organism.
Only part of this genome's gene assignments is listed here.
Class: Environmental Information Processing > Membrane transport

The phosphoenolpyruvate (PEP)-dependent phosphotransferase system (PTS) is a major mechanism used by bacteria for uptake of carbohydrates, particularly hexoses, hexitols, and disaccharides, where the source of energy is from PEP. The PTS consists of two general components, enzyme I (EI) and histidine phosphocarrier protein (HPr), and of membrane-bound sugar specific permeases (enzymes II). Each enzyme II (EII) complex consists of one or two hydrophobic integral membrane domains (domains C and D) and two hydrophilic domains (domains A and B). EII complexes may exist as distinct proteins or as a single multidomain protein. The PTS catalyzes the uptake of carbohydrates and their conversion into their respective phosphoesters during transport. There are four successive phosphoryl transfers in the PTS. Initial autophosphorylation of EI, using PEP as a substrate, is followed by transfer of the phosphoryl group from EI to HPr. EIIA catalyzes the self-phosphoryl transfer from HPr after which the phosphoryl group is transferred to histidine or cysteine residues of EIIB. The sugar is transported through the membrane-bound EIIC and is phosphorylated by the appropriate sugar-specific EIIB.

Genes
* CPSIT_0361: phosphoenolpyruvate-protein phosphotransferase [K08483; EC 2.7.3.9]
